# Carbapenem biosynthesis - Geobacillus kaustophilus
KEGG pathway gka00332
Organism: Geobacillus kaustophilus (Prokaryotes > Bacteria > Bacilli > Geobacillus)
Derived from the reference map by orthology, which does not show that the pathway is active here.
Class: Metabolism > Biosynthesis of other secondary metabolites

Carbapenems are broad-spectrum beta-lactam antibiotics, which are often considered as the antibiotics of last resort. A naturally occurring carbapenem, thienamycin, was first discovered in Streptomyces cattleya. This diagram shows how a simple carbapenem, carbapenem-3-carboxylate, is synthesized from malonyl-CoA and pyrroline-5-carboxylate. For structurally complex carbapenems, such as thienamycin, olivanic acid, epi-thienamycin and carbapenems of the OA-6129 group, uncertainty remains about the mechanism and timing for the inversion of the C-5 carbapenam bridgehead, the desaturation of the C-2/C-3 bond and the attachment of the C-2 and C-6 side chains.

Reactions:
L-Glutamate => L-Glutamyl 5-phosphate. ATP + L-Glutamate <=> ADP + L-Glutamyl 5-phosphate (R00239, EC 2.7.2.11). Catalysed by glutamate 5-kinase: proB (GK2048).
L-Glutamyl 5-phosphate => L-Glutamate 5-semialdehyde. L-Glutamate 5-semialdehyde + Orthophosphate + NADP+ <=> L-Glutamyl 5-phosphate + NADPH + H+ (R03313, EC 1.2.1.41). Catalysed by glutamate-5-semialdehyde dehydrogenase: GK2049.
